Biotin biosynthesis in Staphylococcus argenteus

Class: Cofactor biosynthesis. Proteins placed by automatic annotation (unreviewed entries).

Sub-pathway: 7,8-diaminononanoate from 8-amino-7-oxononanoate (SAM route)
Step 1 of 1: adenosylmethionine--8-amino-7-oxononanoate transaminase (EC 2.6.1.62). Genes: bioK (BN1326_140229, A0A7U7JRC5)
  (8S)-8-amino-7-oxononanoate + S-adenosyl-L-methionine = S-adenosyl-4-methylsulfanyl-2-oxobutanoate + (7R,8S)-7,8-diammoniononanoate [RHEA:16861]

Sub-pathway: biotin from 7,8-diaminononanoate
Step 1 of 2: dethiobiotin synthase (EC 6.3.3.3). Genes: bioD (BN1326_140230, A0A7U7JRA8)
  (7R,8S)-7,8-diammoniononanoate + CO2 + ATP = (4R,5S)-dethiobiotin + ADP + phosphate + 3 H(+) [RHEA:15805]
  (7R,8S)-8-amino-7-(carboxyamino)nonanoate + ATP = (4R,5S)-dethiobiotin + ADP + phosphate + H(+) [RHEA:63684]
Step 2 of 2: biotin synthase (EC 2.8.1.6). Genes: bioB (BN1326_140228, A0A7U7PXE4)
  (4R,5S)-dethiobiotin + (sulfur carrier)-SH + 2 reduced [2Fe-2S]-[ferredoxin] + 2 S-adenosyl-L-methionine = (sulfur carrier)-H + biotin + 2 5'-deoxyadenosine + 2 L-methionine + 2 oxidized [2Fe-2S]-[ferredoxin] [RHEA:22060]
